AGORA2 Clostridium methylpentosum R2 DSM 5476: Glycerophospholipid metabolism
Organism: Clostridium methylpentosum R2 DSM 5476
136 reactions and 13 genes.

1. 14-methyl-hexa-decanoyl-ACP[acyl-carrier-protein] transferase (AIHPDCOATA), EC 2.3.1.180
   14-methyl-hexa-decanoyl-ACP + Coenzyme A <-> acyl carrier protein + fa12coa,Anteiso-C17:0 CoA Anteisoheptadecanoyl-CoA  (cytosol)
   Genes: 537013.3.peg.385

2. 2-methylbutanoyl-CoA[acyl-carrier-protein] transferase (2MBCOATA), EC 2.3.1.180
   2-methylbutanoyl-CoA(4-) + acyl carrier protein <-> 2-methylbutanoyl-ACP,2-methylbutyryl-ACP + Coenzyme A  (cytosol)
   Genes: 537013.3.peg.385

3. 12-methyl-tetra-decanoyl-ACP[acyl-carrier-protein] transferase (AIPDCOATA), EC 2.3.1.180
   12-methyl-tetra-decanoyl-ACP + Coenzyme A <-> acyl carrier protein + fa4coa,Anteiso-C15:0 CoA Anteisopentadecanoyl-CoA  (cytosol)
   Genes: 537013.3.peg.385

4. 2-methylpropionyl-CoA[acyl-carrier-protein] transferase (IBCOATA), EC 2.3.1.180
   acyl carrier protein + isobutyryl-CoA(4-) <-> 2-methylpropionyl-ACP,isobutyryl-ACP + Coenzyme A  (cytosol)
   Genes: 537013.3.peg.385

5. 14-methyl-pentadecanoyl-ACP[acyl-carrier-protein] transferase (IHDCOATA), EC 2.3.1.180
   14-methyl-pentadecanoyl-ACP + Coenzyme A <-> acyl carrier protein + fa6coa,Iso-C16:0 CoA Isohexadecanoyl-CoA  (cytosol)
   Genes: 537013.3.peg.385

6. 15-methyl-hexa-decanoyl-ACP[acyl-carrier-protein] transferase (IHPDCOATA), EC 2.3.1.180
   15-methyl-hexa-decanoyl-ACP + Coenzyme A <-> acyl carrier protein + fa11coa, Iso-C17:0 CoA Isoheptadecanoyl-CoA  (cytosol)
   Genes: 537013.3.peg.385

7. 13-methyl-tetra-decanoyl-ACP[acyl-carrier-protein] transferase (IPDCOATA), EC 2.3.1.180
   13-methyl-tetra-decanoyl-ACP + Coenzyme A <-> acyl carrier protein + fa3coa,Iso-C15:0 CoA Isopentadecanoyl-CoA  (cytosol)
   Genes: 537013.3.peg.385

8. 12-methyl-tridecanoyl-ACP[acyl-carrier-protein] transferase (ITDCOATA), EC 2.3.1.180
   12-methyl-tridecanoyl-ACP + Coenzyme A <-> acyl carrier protein + fa1coa,Iso-C14:0 CoA Isotetradecanoyl-CoA  (cytosol)
   Genes: 537013.3.peg.385

9. 3-methylbutanoyl-CoA[acyl-carrier-protein] transferase (IVCOATA), EC 2.3.1.180
   acyl carrier protein + Isovaleryl-CoA <-> 3-methylbutanoyl-ACP,isovaleryl-ACP + Coenzyme A  (cytosol)
   Genes: 537013.3.peg.385

10. hexadecanoyl-ACP[acyl-carrier-protein] transferase (PMTCOATA), EC 2.3.1.180
   Coenzyme A + Palmitoyl-ACP (n-C16:0ACP) <-> acyl carrier protein + Palmitoyl-CoA (n-C16:0CoA)  (cytosol)
   Genes: 537013.3.peg.385

11. stearyl-ACP[acyl-carrier-protein] transferase (STCOATA), EC 2.3.1.180
   Coenzyme A + Octadecanoyl-ACP (n-C18:0ACP) <-> acyl carrier protein + Stearoyl-CoA (n-C18:0CoA)  (cytosol)
   Genes: 537013.3.peg.385

12. tetradecanoyl-ACP[acyl-carrier-protein] transferase (TDCOATA), EC 2.3.1.180
   Coenzyme A + Myristoyl-ACP (n-C14:0ACP) <-> acyl carrier protein + Tetradecanoyl-CoA (n-C14:0CoA)  (cytosol)
   Genes: 537013.3.peg.385

13. myristoyl-1-acylglycerol-3-phosphate O-acyltransferase (ACOAAGPAT140), EC 2.3.1.51
   1-tetradecanoyl-sn-glycerol 3-phosphate + Tetradecanoyl-CoA (n-C14:0CoA) -> Coenzyme A + 1,2-ditetradecanoyl-sn-glycerol 3-phosphate  (cytosol)
   Genes: 537013.3.peg.2018

14. CDP-diacylglycerol synthetase (n-C14:0) (DASYN140), EC 2.7.7.41
   CTP + proton + 1,2-ditetradecanoyl-sn-glycerol 3-phosphate -> CDP-1,2-ditetradecanoylglycerol + Diphosphate  (cytosol)
   Genes: 537013.3.peg.1471

15. Phosphatidylglycerol synthase (n-C14:0) (PGSA140), EC 2.7.8.5
   CDP-1,2-ditetradecanoylglycerol + Glycerol 3-phosphate -> CMP + proton + Phosphatidylglycerophosphate (ditetradecanoyl, n-C14:0)  (cytosol)
   Genes: 537013.3.peg.1839 or 537013.3.peg.794

16. stearoyl-1-acylglycerol-3-phosphate O-acyltransferase (ACOAAGPAT180), EC 2.3.1.51
   1-octadecanoyl-sn-glycerol 3-phosphate + Stearoyl-CoA (n-C18:0CoA) -> Coenzyme A + 1,2-dioctadecanoyl-sn-glycerol 3-phosphate  (cytosol)
   Genes: 537013.3.peg.2018

17. CDP-diacylglycerol synthetase (n-C18:0) (DASYN180), EC 2.7.7.41
   CTP + proton + 1,2-dioctadecanoyl-sn-glycerol 3-phosphate -> CDP-1,2-dioctadecanoylglycerol + Diphosphate  (cytosol)
   Genes: 537013.3.peg.1471

18. Phosphatidylglycerol synthase (n-C18:0) (PGSA180), EC 2.7.8.5
   CDP-1,2-dioctadecanoylglycerol + Glycerol 3-phosphate -> CMP + proton + Phosphatidylglycerophosphate (dioctadecanoyl, n-C18:0)  (cytosol)
   Genes: 537013.3.peg.1839 or 537013.3.peg.794

19. palmitoyl-1-acylglycerol-3-phosphate O-acyltransferase (ACOAAGPAT160), EC 2.3.1.51
   1-hexadecanoyl-sn-glycerol 3-phosphate + Palmitoyl-CoA (n-C16:0CoA) -> Coenzyme A + 1,2-dihexadecanoyl-sn-glycerol 3-phosphate  (cytosol)
   Genes: 537013.3.peg.2018

20. CDP-diacylglycerol synthetase (n-C16:0) (DASYN160), EC 2.7.7.41
   CTP + proton + 1,2-dihexadecanoyl-sn-glycerol 3-phosphate -> CDP-1,2-dihexadecanoylglycerol + Diphosphate  (cytosol)
   Genes: 537013.3.peg.1471

21. Phosphatidylglycerol synthase (n-C16:0) (PGSA160), EC 2.7.8.5
   CDP-1,2-dihexadecanoylglycerol + Glycerol 3-phosphate -> CMP + proton + Phosphatidylglycerophosphate (dihexadecanoyl, n-C16:0)  (cytosol)
   Genes: 537013.3.peg.1839 or 537013.3.peg.794

22. isotetradecanoyl-1-acylglycerol-3-phosphate O-acyltransferase (ACOAAGPATI14), EC 2.3.1.51
   1-isotetradecanoyl-sn-glycerol 3-phosphate (12-methyl-tridecanoyl, iso-C14) + fa1coa,Iso-C14:0 CoA Isotetradecanoyl-CoA -> Coenzyme A + proton + 1,2-diisotetradecanoyl-sn-glycerol 3-phosphate (12-methyl-tridecanoyl, iso-C14)  (cytosol)
   Genes: 537013.3.peg.2018

23. isotetradecanoyl-phosphatidate cytidylyltransferase (DASYNI14), EC 2.7.7.41
   CTP + proton + 1,2-diisotetradecanoyl-sn-glycerol 3-phosphate (12-methyl-tridecanoyl, iso-C14) -> CDP-1,2-diisotetradecanoylglycerol (12-methyl-tridecanoyl, iso-C14) + Diphosphate  (cytosol)
   Genes: 537013.3.peg.1471

24. isotetradecanoyl-CDPdiacylglycerolsn-glycerol-3-phosphate 3-phosphatidyltransferase (PGSAI14), EC 2.7.8.5
   CDP-1,2-diisotetradecanoylglycerol (12-methyl-tridecanoyl, iso-C14) + Glycerol 3-phosphate -> CMP + proton + Phosphatidylglycerophosphate (12-methyltridecanoyl, iso-C14)  (cytosol)
   Genes: 537013.3.peg.1839 or 537013.3.peg.794

25. isotetradecanoyl-glycerol-3-phosphate O-acyltransferase (G3PATI14), EC 2.3.1.15
   Glycerol 3-phosphate + proton + fa1coa,Iso-C14:0 CoA Isotetradecanoyl-CoA -> 1-isotetradecanoyl-sn-glycerol 3-phosphate (12-methyl-tridecanoyl, iso-C14) + Coenzyme A  (cytosol)
   Genes: 537013.3.peg.1677 and 537013.3.peg.2055

26. isopentadecanoyl-1-acylglycerol-3-phosphate O-acyltransferase (ACOAAGPATI15), EC 2.3.1.51
   1-isopentadecanoyl-sn-glycerol 3-phosphate (13-methyl-tetradecanoyl, iso-C15) + fa3coa,Iso-C15:0 CoA Isopentadecanoyl-CoA -> Coenzyme A + proton + 1,2-diisopentadecanoyl-sn-glycerol 3-phosphate (13-methyl-tetradecanoyl, iso-C15)  (cytosol)
   Genes: 537013.3.peg.2018

27. isopentadecanoyl-phosphatidate cytidylyltransferase (DASYNI15), EC 2.7.7.41
   CTP + proton + 1,2-diisopentadecanoyl-sn-glycerol 3-phosphate (13-methyl-tetradecanoyl, iso-C15) -> CDP-1,2-diisopentadecanoylglycerol (13-methyl-tetradecanoyl, iso-C15) + Diphosphate  (cytosol)
   Genes: 537013.3.peg.1471

28. isopentadecanoyl-CDPdiacylglycerolsn-glycerol-3-phosphate 3-phosphatidyltransferase (PGSAI15), EC 2.7.8.5
   CDP-1,2-diisopentadecanoylglycerol (13-methyl-tetradecanoyl, iso-C15) + Glycerol 3-phosphate -> CMP + proton + Phosphatidylglycerophosphate (13-methyltetradecanoyl, iso-C15)  (cytosol)
   Genes: 537013.3.peg.1839 or 537013.3.peg.794

29. isopentadecanoyl-glycerol-3-phosphate O-acyltransferase (G3PATI15), EC 2.3.1.15
   Glycerol 3-phosphate + proton + fa3coa,Iso-C15:0 CoA Isopentadecanoyl-CoA -> 1-isopentadecanoyl-sn-glycerol 3-phosphate (13-methyl-tetradecanoyl, iso-C15) + Coenzyme A  (cytosol)
   Genes: 537013.3.peg.1677 and 537013.3.peg.2055

30. isoheptadecanoyl-1-acylglycerol-3-phosphate O-acyltransferase (ACOAAGPATI17), EC 2.3.1.51
   1-isoheptadecanoyl-sn-glycerol 3-phosphate (15-methyl-hexadecanoyl, iso-C17) + fa11coa, Iso-C17:0 CoA Isoheptadecanoyl-CoA -> Coenzyme A + 1,2-diisoheptadecanoyl-sn-glycerol 3-phosphate (15-methyl-hexadecanoyl, iso-C17)  (cytosol)
   Genes: 537013.3.peg.2018

31. isoheptadecanoyl-phosphatidate cytidylyltransferase (DASYNI17), EC 2.7.7.41
   CTP + proton + 1,2-diisoheptadecanoyl-sn-glycerol 3-phosphate (15-methyl-hexadecanoyl, iso-C17) -> CDP-1,2-diisoheptadecanoylglycerol (15-methyl-hexadecanoyl, iso-C17) + Diphosphate  (cytosol)
   Genes: 537013.3.peg.1471

32. isoheptadecanoyl-CDPdiacylglycerolsn-glycerol-3-phosphate 3-phosphatidyltransferase (PGSAI17), EC 2.7.8.5
   CDP-1,2-diisoheptadecanoylglycerol (15-methyl-hexadecanoyl, iso-C17) + Glycerol 3-phosphate -> CMP + proton + Phosphatidylglycerophosphate (15-methyl-hexadecanoyl, iso-C17)  (cytosol)
   Genes: 537013.3.peg.1839 or 537013.3.peg.794

33. isoheptadecanoyl-glycerol-3-phosphate O-acyltransferase (G3PATI17), EC 2.3.1.15
   Glycerol 3-phosphate + fa11coa, Iso-C17:0 CoA Isoheptadecanoyl-CoA -> 1-isoheptadecanoyl-sn-glycerol 3-phosphate (15-methyl-hexadecanoyl, iso-C17) + Coenzyme A  (cytosol)
   Genes: 537013.3.peg.1677 and 537013.3.peg.2055

34. isohexadecanoyl-1-acylglycerol-3-phosphate O-acyltransferase (ACOAAGPATI16), EC 2.3.1.51
   1-isohexadecanoyl-sn-glycerol 3-phosphate (14-methyl-pentadecanoyl, iso-C16) + fa6coa,Iso-C16:0 CoA Isohexadecanoyl-CoA -> Coenzyme A + proton + 1,2-diisohexadecanoyl-sn-glycerol 3-phosphate (14-methyl-pentadecanoyl, iso-C16)  (cytosol)
   Genes: 537013.3.peg.2018

35. isohexadecanoyl-phosphatidate cytidylyltransferase (DASYNI16), EC 2.7.7.41
   CTP + proton + 1,2-diisohexadecanoyl-sn-glycerol 3-phosphate (14-methyl-pentadecanoyl, iso-C16) -> CDP-1,2-diisohexadecanoylglycerol (14-methyl-pentadecanoyl, iso-C16) + Diphosphate  (cytosol)
   Genes: 537013.3.peg.1471

36. isohexadecanoyl-CDPdiacylglycerolsn-glycerol-3-phosphate 3-phosphatidyltransferase (PGSAI16), EC 2.7.8.5
   CDP-1,2-diisohexadecanoylglycerol (14-methyl-pentadecanoyl, iso-C16) + Glycerol 3-phosphate -> CMP + proton + Phosphatidylglycerophosphate (14-methylpentadecanoyl, iso-C16)  (cytosol)
   Genes: 537013.3.peg.1839 or 537013.3.peg.794

37. isohexadecanoyl-glycerol-3-phosphate O-acyltransferase (G3PATI16), EC 2.3.1.15
   Glycerol 3-phosphate + proton + fa6coa,Iso-C16:0 CoA Isohexadecanoyl-CoA -> 1-isohexadecanoyl-sn-glycerol 3-phosphate (14-methyl-pentadecanoyl, iso-C16) + Coenzyme A  (cytosol)
   Genes: 537013.3.peg.1677 and 537013.3.peg.2055

38. anteisopentadecanoyl-1-acylglycerol-3-phosphate O-acyltransferase (ACOAAGPATAI15), EC 2.3.1.51
   1-anteisopentadecanoyl-sn-glycerol 3-phosphate (12-methyl-tetradecanoyl, anteiso-C15) + fa4coa,Anteiso-C15:0 CoA Anteisopentadecanoyl-CoA -> Coenzyme A + proton + 1,2-dianteisopentadecanoyl-sn-glycerol 3-phosphate (12-methyl-tetradecanoyl, anteiso-C15)  (cytosol)
   Genes: 537013.3.peg.2018

39. anteisopentadecanoyl-phosphatidate cytidylyltransferase (DASYNAI15), EC 2.7.7.41
   CTP + proton + 1,2-dianteisopentadecanoyl-sn-glycerol 3-phosphate (12-methyl-tetradecanoyl, anteiso-C15) -> CDP-1,2-dianteisopentadecanoylglycerol (12-methyl-tetradecanoyl, anteiso-C15) + Diphosphate  (cytosol)
   Genes: 537013.3.peg.1471

40. anteisopentadecanoyl-CDPdiacylglycerolsn-glycerol-3-phosphate 3-phosphatidyltransferase (PGSAAI15), EC 2.7.8.5
   CDP-1,2-dianteisopentadecanoylglycerol (12-methyl-tetradecanoyl, anteiso-C15) + Glycerol 3-phosphate -> CMP + proton + Phosphatidylglycerophosphate (12-methyl-tetradecanoyl, anteiso-C15)  (cytosol)
   Genes: 537013.3.peg.1839 or 537013.3.peg.794

41. anteisopentadecanoyl-glycerol-3-phosphate O-acyltransferase (G3PATAI15), EC 2.3.1.15
   fa4coa,Anteiso-C15:0 CoA Anteisopentadecanoyl-CoA + Glycerol 3-phosphate + proton -> 1-anteisopentadecanoyl-sn-glycerol 3-phosphate (12-methyl-tetradecanoyl, anteiso-C15) + Coenzyme A  (cytosol)
   Genes: 537013.3.peg.1677 and 537013.3.peg.2055

42. anteisoheptadecanoyl-1-acylglycerol-3-phosphate O-acyltransferase (ACOAAGPATAI17), EC 2.3.1.51
   1-anteisoheptadecanoyl-sn-glycerol 3-phosphate (14-methyl-hexadecanoyl, anteiso-C17) + fa12coa,Anteiso-C17:0 CoA Anteisoheptadecanoyl-CoA -> Coenzyme A + 1,2-dianteisoheptadecanoyl-sn-glycerol 3-phosphate (14-methyl-hexadecanoyl, anteiso-C17)  (cytosol)
   Genes: 537013.3.peg.2018

43. anteisoheptadecanoyl-phosphatidate cytidylyltransferase (DASYNAI17), EC 2.7.7.41
   CTP + proton + 1,2-dianteisoheptadecanoyl-sn-glycerol 3-phosphate (14-methyl-hexadecanoyl, anteiso-C17) -> CDP-1,2-dianteisoheptadecanoylglycerol (14-methyl-hexadecanoyl, anteiso-C17) + Diphosphate  (cytosol)
   Genes: 537013.3.peg.1471

44. anteisoheptadecanoyl-CDPdiacylglycerolsn-glycerol-3-phosphate 3-phosphatidyltransferase (PGSAAI17), EC 2.7.8.5
   CDP-1,2-dianteisoheptadecanoylglycerol (14-methyl-hexadecanoyl, anteiso-C17) + Glycerol 3-phosphate -> CMP + proton + Phosphatidylglycerophosphate (14-methyl-hexadecanoyl, anteiso-C17)  (cytosol)
   Genes: 537013.3.peg.1839 or 537013.3.peg.794

45. anteisoheptadecanoyl-glycerol-3-phosphate O-acyltransferase (G3PATAI17), EC 2.3.1.15
   fa12coa,Anteiso-C17:0 CoA Anteisoheptadecanoyl-CoA + Glycerol 3-phosphate -> 1-anteisoheptadecanoyl-sn-glycerol 3-phosphate (14-methyl-hexadecanoyl, anteiso-C17) + Coenzyme A  (cytosol)
   Genes: 537013.3.peg.1677 and 537013.3.peg.2055

46. myristoyl-cardiolipin synthase (CLPNS140), EC 2.7.8.-
   2 Phosphatidylglycerol (ditetradecanoyl, n-C14:0) <-> cardiolipin (tetratetradecanoyl, n-C14:0) + Glycerol  (cytosol)
   Genes: 537013.3.peg.2548

47. palmitoyl-cardiolipin synthase (CLPNS160), EC 2.7.8.-
   2 Phosphatidylglycerol (dihexadecanoyl, n-C16:0) <-> cardiolipin (tetrahexadecanoyl, n-C16:0) + Glycerol  (cytosol)
   Genes: 537013.3.peg.2548

48. stearoyl-cardiolipin synthase (CLPNS180), EC 2.7.8.-
   2 Phosphatidylglycerol (dioctadecanoyl, n-C18:0) <-> cardiolipin (tetraoctadecanoyl, n-C18:0) + Glycerol  (cytosol)
   Genes: 537013.3.peg.2548

49. anteisopentadecanoyl-cardiolipin synthase (CLPNSAI15), EC 2.7.8.-
   2 Phosphatidylglycerol (12-methyl-tetradecanoyl, anteiso-C15) <-> cardiolipin (12-methyl-tetradecanoyl, anteiso-C15) + Glycerol  (cytosol)
   Genes: 537013.3.peg.2548

50. anteisoheptadecanoyl-cardiolipin synthase (CLPNSAI17), EC 2.7.8.-
   2 Phosphatidylglycerol (14-methyl-hexadecanoyl, anteiso-C17) <-> cardiolipin (14-methyl-hexadecanoyl, anteiso-C17) + Glycerol  (cytosol)
   Genes: 537013.3.peg.2548

51. isotetradecanoyl-cardiolipin synthase (CLPNSI14), EC 2.7.8.-
   2 Phosphatidylglycerol (12-methyltridecanoyl, iso-C14) <-> cardiolipin (12-methyl-tridecanoyl, iso-C14) + Glycerol  (cytosol)
   Genes: 537013.3.peg.2548

52. isopentadecanoyl-cardiolipin synthase (CLPNSI15), EC 2.7.8.-
   2 Phosphatidylglycerol (13-methyltetradecanoyl, iso-C15) <-> cardiolipin (13-methyl-tetradecanoyl, iso-C15) + Glycerol  (cytosol)
   Genes: 537013.3.peg.2548

53. isohexadecanoyl-cardiolipin synthase (CLPNSI16), EC 2.7.8.-
   2 Phosphatidylglycerol (14-methylpentadecanoyl, iso-C16) <-> cardiolipin (14-methyl-pentadecanoyl, iso-C16) + Glycerol  (cytosol)
   Genes: 537013.3.peg.2548

54. isoheptadecanoyl-cardiolipin synthase (CLPNSI17), EC 2.7.8.-
   2 Phosphatidylglycerol (15-methyl-hexadecanoyl, iso-C17) <-> cardiolipin (15-methyl-hexadecanoyl, iso-C17) + Glycerol  (cytosol)
   Genes: 537013.3.peg.2548

55. Glycerol dehydrogenase (GLYCDx), EC 1.1.1.6
   Glycerol + Nicotinamide adenine dinucleotide -> glycerone + proton + Nicotinamide adenine dinucleotide - reduced  (cytosol)
   Genes: 537013.3.peg.2538

56. Glycerol Kinase (GLYK), EC 2.7.1.30
   ATP + Glycerol -> ADP + Glycerol 3-phosphate + proton  (cytosol)
   Genes: 537013.3.peg.430

57. glycerol-3-phosphate acyltransferase (C12:0) (G3PAT120), EC 2.3.1.15
   Dodecanoyl-ACP (n-C12:0ACP) + Glycerol 3-phosphate -> 1-acyl-sn-glycerol 3-phosphate(2-) + acyl carrier protein  (cytosol)
   Genes: 537013.3.peg.1677 and 537013.3.peg.2055

58. 1-tetradecanoyl-sn-glycerol 3-phosphate O-acyltransferase (n-C12:0) (AGPAT120), EC 2.3.1.51
   1-acyl-sn-glycerol 3-phosphate(2-) + Dodecanoyl-ACP (n-C12:0ACP) -> acyl carrier protein + 1,2-didodecanoyl-sn-glycerol 3-phosphate  (cytosol)
   Genes: 537013.3.peg.2018

59. CDP-diacylglycerol synthetase (n-C12:0) (DASYN120), EC 2.7.7.41
   CTP + proton + 1,2-didodecanoyl-sn-glycerol 3-phosphate -> CDP-1,2-didodecanoylglycerol + Diphosphate  (cytosol)
   Genes: 537013.3.peg.1471

60. Phosphatidylglycerol synthase (n-C12:0) (PGSA120), EC 2.7.8.5
   CDP-1,2-didodecanoylglycerol + Glycerol 3-phosphate -> CMP + proton + Phosphatidylglycerophosphate (didodecanoyl, n-C12:0)  (cytosol)
   Genes: 537013.3.peg.1839 or 537013.3.peg.794

61. Lysophospholipase L1 (2-acylglycerophosphotidate, n-C12:0) (LPLIPAL1A120), EC 3.1.1.5
   1-acyl-sn-glycerol 3-phosphate(2-) + Water -> laurate + Glycerol 3-phosphate + proton  (cytosol)
   Genes: 537013.3.peg.1436

62. glycerol-3-phosphate acyltransferase (C14:0) (G3PAT140), EC 2.3.1.15
   Glycerol 3-phosphate + Myristoyl-ACP (n-C14:0ACP) -> 1-tetradecanoyl-sn-glycerol 3-phosphate + acyl carrier protein  (cytosol)
   Genes: 537013.3.peg.1677 and 537013.3.peg.2055

63. 1-tetradecanoyl-sn-glycerol 3-phosphate O-acyltransferase (n-C14:0) (AGPAT140), EC 2.3.1.51
   1-tetradecanoyl-sn-glycerol 3-phosphate + Myristoyl-ACP (n-C14:0ACP) -> acyl carrier protein + 1,2-ditetradecanoyl-sn-glycerol 3-phosphate  (cytosol)
   Genes: 537013.3.peg.2018

64. Lysophospholipase L1 (2-acylglycerophosphotidate, n-C14:0) (LPLIPAL1A140), EC 3.1.1.5
   1-tetradecanoyl-sn-glycerol 3-phosphate + Water -> Glycerol 3-phosphate + proton + tetradecanoate (n-C14:0)  (cytosol)
   Genes: 537013.3.peg.1436

65. glycerol-3-phosphate acyltransferase (C14:1) (G3PAT141), EC 2.3.1.15
   Glycerol 3-phosphate + cis-tetradec-7-enoyl-[acyl-carrier protein] (n-C14:1) -> 1-tetradec-7-enoyl-sn-glycerol 3-phosphate + acyl carrier protein  (cytosol)
   Genes: 537013.3.peg.1677 and 537013.3.peg.2055

66. 1-tetradec-7-enoyl-sn-glycerol 3-phosphate O-acyltransferase (n-C14:1) (AGPAT141), EC 2.3.1.51
   1-tetradec-7-enoyl-sn-glycerol 3-phosphate + cis-tetradec-7-enoyl-[acyl-carrier protein] (n-C14:1) -> acyl carrier protein + 1,2-ditetradec-7-enoyl-sn-glycerol 3-phosphate  (cytosol)
   Genes: 537013.3.peg.2018

67. CDP-diacylglycerol synthetase (n-C14:1) (DASYN141), EC 2.7.7.41
   CTP + proton + 1,2-ditetradec-7-enoyl-sn-glycerol 3-phosphate -> CDP-1,2-ditetradec-7-enoylglycerol + Diphosphate  (cytosol)
   Genes: 537013.3.peg.1471

68. Phosphatidylglycerol synthase (n-C14:1) (PGSA141), EC 2.7.8.5
   CDP-1,2-ditetradec-7-enoylglycerol + Glycerol 3-phosphate -> CMP + proton + Phosphatidylglycerophosphate (ditetradec-7-enoyl, n-C14:1)  (cytosol)
   Genes: 537013.3.peg.1839 or 537013.3.peg.794

69. Lysophospholipase L1 (2-acylglycerophosphotidate, n-C14:1) (LPLIPAL1A141), EC 3.1.1.5
   1-tetradec-7-enoyl-sn-glycerol 3-phosphate + Water -> Glycerol 3-phosphate + proton + tetradecenoate (n-C14:1)  (cytosol)
   Genes: 537013.3.peg.1436

70. glycerol-3-phosphate acyltransferase (C16:0) (G3PAT160), EC 2.3.1.15
   Glycerol 3-phosphate + Palmitoyl-ACP (n-C16:0ACP) -> 1-hexadecanoyl-sn-glycerol 3-phosphate + acyl carrier protein  (cytosol)
   Genes: 537013.3.peg.1677 and 537013.3.peg.2055

71. 1-hexadecanoyl-sn-glycerol 3-phosphate O-acyltransferase (n-C16:0) (AGPAT160), EC 2.3.1.51
   1-hexadecanoyl-sn-glycerol 3-phosphate + Palmitoyl-ACP (n-C16:0ACP) -> acyl carrier protein + 1,2-dihexadecanoyl-sn-glycerol 3-phosphate  (cytosol)
   Genes: 537013.3.peg.2018

72. Lysophospholipase L1 (2-acylglycerophosphotidate, n-C16:0) (LPLIPAL1A160), EC 3.1.1.5
   1-hexadecanoyl-sn-glycerol 3-phosphate + Water -> Glycerol 3-phosphate + proton + Hexadecanoate (n-C16:0)  (cytosol)
   Genes: 537013.3.peg.1436

73. glycerol-3-phosphate acyltransferase (C16:1) (G3PAT161), EC 2.3.1.15
   Glycerol 3-phosphate + cis-hexadec-9-enoyl-[acyl-carrier protein] (n-C16:1) -> 1-hexadec-9-enoyl-sn-glycerol 3-phosphate + acyl carrier protein  (cytosol)
   Genes: 537013.3.peg.1677 and 537013.3.peg.2055

74. 1-hexadec-7-enoyl-sn-glycerol 3-phosphate O-acyltransferase (n-C16:1) (AGPAT161), EC 2.3.1.51
   1-hexadec-9-enoyl-sn-glycerol 3-phosphate + cis-hexadec-9-enoyl-[acyl-carrier protein] (n-C16:1) -> acyl carrier protein + 1,2-dihexadec-9-enoyl-sn-glycerol 3-phosphate  (cytosol)
   Genes: 537013.3.peg.2018

75. CDP-diacylglycerol synthetase (n-C16:1) (DASYN161), EC 2.7.7.41
   CTP + proton + 1,2-dihexadec-9-enoyl-sn-glycerol 3-phosphate -> CDP-1,2-dihexadec-9-enoylglycerol + Diphosphate  (cytosol)
   Genes: 537013.3.peg.1471

76. Phosphatidylglycerol synthase (n-C16:1) (PGSA161), EC 2.7.8.5
   CDP-1,2-dihexadec-9-enoylglycerol + Glycerol 3-phosphate -> CMP + proton + Phosphatidylglycerophosphate (dihexadec-9-enoyl, n-C16:1)  (cytosol)
   Genes: 537013.3.peg.1839 or 537013.3.peg.794

77. Lysophospholipase L1 (2-acylglycerophosphotidate, n-C16:1) (LPLIPAL1A161), EC 3.1.1.5
   1-hexadec-9-enoyl-sn-glycerol 3-phosphate + Water -> Glycerol 3-phosphate + proton + Hexadecenoate (n-C16:1)  (cytosol)
   Genes: 537013.3.peg.1436

78. glycerol-3-phosphate acyltransferase (C18:0) (G3PAT180), EC 2.3.1.15
   Glycerol 3-phosphate + Octadecanoyl-ACP (n-C18:0ACP) -> 1-octadecanoyl-sn-glycerol 3-phosphate + acyl carrier protein  (cytosol)
   Genes: 537013.3.peg.1677 and 537013.3.peg.2055

79. 1-octadecanoyl-sn-glycerol 3-phosphate O-acyltransferase (n-C18:0) (AGPAT180), EC 2.3.1.51
   1-octadecanoyl-sn-glycerol 3-phosphate + Octadecanoyl-ACP (n-C18:0ACP) -> acyl carrier protein + 1,2-dioctadecanoyl-sn-glycerol 3-phosphate  (cytosol)
   Genes: 537013.3.peg.2018

80. Lysophospholipase L1 (2-acylglycerophosphotidate, n-C18:0) (LPLIPAL1A180), EC 3.1.1.5
   1-octadecanoyl-sn-glycerol 3-phosphate + Water -> Glycerol 3-phosphate + proton + octadecanoate (n-C18:0)  (cytosol)
   Genes: 537013.3.peg.1436

81. glycerol-3-phosphate acyltransferase (C18:1) (G3PAT181), EC 2.3.1.15
   Glycerol 3-phosphate + cis-octadec-11-enoyl-[acyl-carrier protein] (n-C18:1) -> 1-octadec-11-enoyl-sn-glycerol 3-phosphate + acyl carrier protein  (cytosol)
   Genes: 537013.3.peg.1677 and 537013.3.peg.2055

82. 1-octadec-7-enoyl-sn-glycerol 3-phosphate O-acyltransferase (n-C18:1) (AGPAT181), EC 2.3.1.51
   1-octadec-11-enoyl-sn-glycerol 3-phosphate + cis-octadec-11-enoyl-[acyl-carrier protein] (n-C18:1) -> acyl carrier protein + 1,2-dioctadec-11-enoyl-sn-glycerol 3-phosphate  (cytosol)
   Genes: 537013.3.peg.2018

83. CDP-diacylglycerol synthetase (n-C18:1) (DASYN181), EC 2.7.7.41
   CTP + proton + 1,2-dioctadec-11-enoyl-sn-glycerol 3-phosphate -> CDP-1,2-dioctadec-11-enoylglycerol + Diphosphate  (cytosol)
   Genes: 537013.3.peg.1471

84. Phosphatidylglycerol synthase (n-C18:1) (PGSA181), EC 2.7.8.5
   CDP-1,2-dioctadec-11-enoylglycerol + Glycerol 3-phosphate -> CMP + proton + Phosphatidylglycerophosphate (dioctadec-11-enoyl, n-C18:1)  (cytosol)
   Genes: 537013.3.peg.1839 or 537013.3.peg.794

85. Lysophospholipase L1 (2-acylglycerophosphotidate, n-C18:1) (LPLIPAL1A181), EC 3.1.1.5
   1-octadec-11-enoyl-sn-glycerol 3-phosphate + Water -> Glycerol 3-phosphate + proton + octadecenoate (n-C18:1)  (cytosol)
   Genes: 537013.3.peg.1436

86. glycerol-3-phosphate cytidylyltransferase (G3PCT), EC 2.7.7.39
   CTP + Glycerol 3-phosphate + proton -> CDPglycerol + Diphosphate  (cytosol)

87. Glycerol-3-Phosphate Dehydrogenase (NAD) (G3PD1), EC 1.1.1.94
   Glycerol 3-phosphate + Nicotinamide adenine dinucleotide <-> Dihydroxyacetone phosphate + proton + Nicotinamide adenine dinucleotide - reduced  (cytosol)
   Genes: 537013.3.peg.1675

88. glycerol-3-phosphate dehydrogenase (NADP) (G3PD2), EC 1.1.1.94
   Glycerol 3-phosphate + Nicotinamide adenine dinucleotide phosphate -> Dihydroxyacetone phosphate + proton + Nicotinamide adenine dinucleotide phosphate - reduced  (cytosol)
   Genes: 537013.3.peg.1675

89. diacylglycerol kinase (n-C12:0) (DAGK120), EC 2.7.1.107
   1,2-Diacyl-sn-glycerol (didodecanoyl, n-C12:0) + ATP -> ADP + proton + 1,2-didodecanoyl-sn-glycerol 3-phosphate  (cytosol)
   Genes: 537013.3.peg.1625

90. diacylglycerol kinase (n-C14:0) (DAGK140), EC 2.7.1.107
   1,2-Diacyl-sn-glycerol (ditetradecanoyl, n-C14:0) + ATP -> ADP + proton + 1,2-ditetradecanoyl-sn-glycerol 3-phosphate  (cytosol)
   Genes: 537013.3.peg.1625

91. diacylglycerol kinase (n-C14:1) (DAGK141), EC 2.7.1.107
   1,2-Diacyl-sn-glycerol (ditetradec-7-enoyl, n-C14:1) + ATP -> ADP + proton + 1,2-ditetradec-7-enoyl-sn-glycerol 3-phosphate  (cytosol)
   Genes: 537013.3.peg.1625

92. diacylglycerol kinase (n-C16:0) (DAGK160), EC 2.7.1.107
   1,2-Diacyl-sn-glycerol (dihexadecanoyl, n-C16:0) + ATP -> ADP + proton + 1,2-dihexadecanoyl-sn-glycerol 3-phosphate  (cytosol)
   Genes: 537013.3.peg.1625

93. diacylglycerol kinase (n-C16:1) (DAGK161), EC 2.7.1.107
   1,2-Diacyl-sn-glycerol (dihexadec-9-enoyl, n-C16:1) + ATP -> ADP + proton + 1,2-dihexadec-9-enoyl-sn-glycerol 3-phosphate  (cytosol)
   Genes: 537013.3.peg.1625

94. diacylglycerol kinase (n-C18:0) (DAGK180), EC 2.7.1.107
   1,2-Diacyl-sn-glycerol (dioctadecanoyl, n-C18:0) + ATP -> ADP + proton + 1,2-dioctadecanoyl-sn-glycerol 3-phosphate  (cytosol)
   Genes: 537013.3.peg.1625

95. diacylglycerol kinase (n-C18:1) (DAGK181), EC 2.7.1.107
   1,2-Diacyl-sn-glycerol (dioctadec-11-enoyl, n-C18:1) + ATP -> ADP + proton + 1,2-dioctadec-11-enoyl-sn-glycerol 3-phosphate  (cytosol)
   Genes: 537013.3.peg.1625

96. anteisoheptadecanoyl-Diacylglycerol kinase (IAHDGK), EC 2.7.1.107
   1,2-Dianteisoheptadecanoyl-sn-glycerol + ATP -> ADP + proton + 1,2-dianteisoheptadecanoyl-sn-glycerol 3-phosphate (14-methyl-hexadecanoyl, anteiso-C17)  (cytosol)
   Genes: 537013.3.peg.1625

97. anteisopentadecanoyl-Diacylglycerol kinase (IAPDGK), EC 2.7.1.107
   1,2-Dianteisopentadecanoyl-sn-glycerol + ATP -> ADP + proton + 1,2-dianteisopentadecanoyl-sn-glycerol 3-phosphate (12-methyl-tetradecanoyl, anteiso-C15)  (cytosol)
   Genes: 537013.3.peg.1625

98. isoheptadecanoyl-Diacylglycerol kinase (IHDGK), EC 2.7.1.107
   1,2-Diisoheptadecanoyl-sn-glycerol + ATP -> ADP + proton + 1,2-diisoheptadecanoyl-sn-glycerol 3-phosphate (15-methyl-hexadecanoyl, iso-C17)  (cytosol)
   Genes: 537013.3.peg.1625

99. isohexadecanoyl-Diacylglycerol kinase (IHXDGK), EC 2.7.1.107
   1,2-Diisohexadecanoyl-sn-glycerol + ATP -> ADP + proton + 1,2-diisohexadecanoyl-sn-glycerol 3-phosphate (14-methyl-pentadecanoyl, iso-C16)  (cytosol)
   Genes: 537013.3.peg.1625

100. isopentadecanoyl-Diacylglycerol kinase (IPDGK), EC 2.7.1.107
   1,2-Diisopentadecanoyl-sn-glycerol + ATP -> ADP + proton + 1,2-diisopentadecanoyl-sn-glycerol 3-phosphate (13-methyl-tetradecanoyl, iso-C15)  (cytosol)
   Genes: 537013.3.peg.1625

101. isotetradecanoyl-Diacylglycerol kinase (ITDGK), EC 2.7.1.107
   1,2-Diisotetradecanoyl-sn-glycerol + ATP -> ADP + proton + 1,2-diisotetradecanoyl-sn-glycerol 3-phosphate (12-methyl-tridecanoyl, iso-C14)  (cytosol)
   Genes: 537013.3.peg.1625

102. Lysophospholipase L1 (2-acylglycerophosphoethanolamine, n-C12:0) (LPLIPAL1E120), EC 3.1.1.5
   1-Acyl-sn-glycero-3-phosphoethanolamine (n-C12:0) + Water -> laurate + sn-Glycero-3-phosphoethanolamine + proton  (cytosol)
   Genes: 537013.3.peg.1436

103. Lysophospholipase L1 (2-acylglycerophosphoethanolamine, n-C14:0) (LPLIPAL1E140), EC 3.1.1.5
   1-Acyl-sn-glycero-3-phosphoethanolamine (n-C14:0) + Water -> sn-Glycero-3-phosphoethanolamine + proton + tetradecanoate (n-C14:0)  (cytosol)
   Genes: 537013.3.peg.1436

104. Lysophospholipase L1 (2-acylglycerophosphoethanolamine, n-C14:1) (LPLIPAL1E141), EC 3.1.1.5
   1-Acyl-sn-glycero-3-phosphoethanolamine (n-C14:1) + Water -> sn-Glycero-3-phosphoethanolamine + proton + tetradecenoate (n-C14:1)  (cytosol)
   Genes: 537013.3.peg.1436

105. Lysophospholipase L1 (2-acylglycerophosphoethanolamine, n-C16:0) (LPLIPAL1E160), EC 3.1.1.5
   1-Acyl-sn-glycero-3-phosphoethanolamine (n-C16:0) + Water -> sn-Glycero-3-phosphoethanolamine + proton + Hexadecanoate (n-C16:0)  (cytosol)
   Genes: 537013.3.peg.1436

106. Lysophospholipase L1 (2-acylglycerophosphoethanolamine, n-C16:1) (LPLIPAL1E161), EC 3.1.1.5
   1-Acyl-sn-glycero-3-phosphoethanolamine (n-C16:1) + Water -> sn-Glycero-3-phosphoethanolamine + proton + Hexadecenoate (n-C16:1)  (cytosol)
   Genes: 537013.3.peg.1436

107. Lysophospholipase L1 (2-acylglycerophosphoethanolamine, n-C18:0) (LPLIPAL1E180), EC 3.1.1.5
   1-Acyl-sn-glycero-3-phosphoethanolamine (n-C18:0) + Water -> sn-Glycero-3-phosphoethanolamine + proton + octadecanoate (n-C18:0)  (cytosol)
   Genes: 537013.3.peg.1436

108. Lysophospholipase L1 (2-acylglycerophosphoethanolamine, n-C18:1) (LPLIPAL1E181), EC 3.1.1.5
   1-Acyl-sn-glycero-3-phosphoethanolamine (n-C18:1) + Water -> sn-Glycero-3-phosphoethanolamine + proton + octadecenoate (n-C18:1)  (cytosol)
   Genes: 537013.3.peg.1436

109. Lysophospholipase L1 (2-acylglycerophosphoglycerol, n-C12:0) (LPLIPAL1G120), EC 3.1.1.5
   1-Acyl-sn-glycero-3-phosphoglycerol (n-C12:0) + Water -> laurate + Glycerophosphoglycerol + proton  (cytosol)
   Genes: 537013.3.peg.1436

110. Lysophospholipase L1 (2-acylglycerophosphoglycerol, n-C14:0) (LPLIPAL1G140), EC 3.1.1.5
   1-Acyl-sn-glycero-3-phosphoglycerol (n-C14:0) + Water -> Glycerophosphoglycerol + proton + tetradecanoate (n-C14:0)  (cytosol)
   Genes: 537013.3.peg.1436

111. Lysophospholipase L1 (2-acylglycerophosphoglycerol, n-C14:1) (LPLIPAL1G141), EC 3.1.1.5
   1-Acyl-sn-glycero-3-phosphoglycerol (n-C14:1) + Water -> Glycerophosphoglycerol + proton + tetradecenoate (n-C14:1)  (cytosol)
   Genes: 537013.3.peg.1436

112. Lysophospholipase L1 (2-acylglycerophosphoglycerol, n-C16:0) (LPLIPAL1G160), EC 3.1.1.5
   1-Acyl-sn-glycero-3-phosphoglycerol (n-C16:0) + Water -> Glycerophosphoglycerol + proton + Hexadecanoate (n-C16:0)  (cytosol)
   Genes: 537013.3.peg.1436

113. Lysophospholipase L1 (2-acylglycerophosphoglycerol, n-C16:1) (LPLIPAL1G161), EC 3.1.1.5
   1-Acyl-sn-glycero-3-phosphoglycerol (n-C16:1) + Water -> Glycerophosphoglycerol + proton + Hexadecenoate (n-C16:1)  (cytosol)
   Genes: 537013.3.peg.1436

114. Lysophospholipase L1 (2-acylglycerophosphoglycerol, n-C18:0) (LPLIPAL1G180), EC 3.1.1.5
   1-Acyl-sn-glycero-3-phosphoglycerol (n-C18:0) + Water -> Glycerophosphoglycerol + proton + octadecanoate (n-C18:0)  (cytosol)
   Genes: 537013.3.peg.1436

115. Lysophospholipase L1 (2-acylglycerophosphoglycerol, n-C18:1) (LPLIPAL1G181), EC 3.1.1.5
   1-Acyl-sn-glycero-3-phosphoglycerol (n-C18:1) + Water -> Glycerophosphoglycerol + proton + octadecenoate (n-C18:1)  (cytosol)
   Genes: 537013.3.peg.1436

116. Lysophospholipase L2 (2-acylglycerophosphotidate, n-C12:0) (LPLIPAL2A120), EC 3.1.1.5
   2-dodecanoyl-sn-glycerol 3-phosphate + Water -> laurate + Glycerol 3-phosphate + 2 proton  (cytosol)
   Genes: 537013.3.peg.1436

117. Lysophospholipase L2 (2-acylglycerophosphotidate, n-C14:0) (LPLIPAL2A140), EC 3.1.1.5
   2-tetradecanoyl-sn-glycerol 3-phosphate + Water -> Glycerol 3-phosphate + 2 proton + tetradecanoate (n-C14:0)  (cytosol)
   Genes: 537013.3.peg.1436

118. Lysophospholipase L2 (2-acylglycerophosphotidate, n-C14:1) (LPLIPAL2A141), EC 3.1.1.5
   2-tetradec-7-enoyl-sn-glycerol 3-phosphate + Water -> Glycerol 3-phosphate + 2 proton + tetradecenoate (n-C14:1)  (cytosol)
   Genes: 537013.3.peg.1436

119. Lysophospholipase L2 (2-acylglycerophosphotidate, n-C16:0) (LPLIPAL2A160), EC 3.1.1.5
   2-hexadecanoyl-sn-glycerol 3-phosphate + Water -> Glycerol 3-phosphate + 2 proton + Hexadecanoate (n-C16:0)  (cytosol)
   Genes: 537013.3.peg.1436

120. Lysophospholipase L2 (2-acylglycerophosphotidate, n-C16:1) (LPLIPAL2A161), EC 3.1.1.5
   2-hexadec-9-enoyl-sn-glycerol 3-phosphate + Water -> Glycerol 3-phosphate + 2 proton + Hexadecenoate (n-C16:1)  (cytosol)
   Genes: 537013.3.peg.1436

121. Lysophospholipase L2 (2-acylglycerophosphotidate, n-C18:0) (LPLIPAL2A180), EC 3.1.1.5
   2-octadecanoyl-sn-glycerol 3-phosphate + Water -> Glycerol 3-phosphate + 2 proton + octadecanoate (n-C18:0)  (cytosol)
   Genes: 537013.3.peg.1436

122. Lysophospholipase L2 (2-acylglycerophosphotidate, n-C18:1) (LPLIPAL2A181), EC 3.1.1.5
   2-octadec-11-enoyl-sn-glycerol 3-phosphate + Water -> Glycerol 3-phosphate + 2 proton + octadecenoate (n-C18:1)  (cytosol)
   Genes: 537013.3.peg.1436

123. Lysophospholipase L2 (2-acylglycerophosphoethanolamine, n-C12:0) (LPLIPAL2E120), EC 3.1.1.5
   2-Acyl-sn-glycero-3-phosphoethanolamine (n-C12:0) + Water -> laurate + sn-Glycero-3-phosphoethanolamine + proton  (cytosol)
   Genes: 537013.3.peg.1436

124. Lysophospholipase L2 (2-acylglycerophosphoethanolamine, n-C14:0) (LPLIPAL2E140), EC 3.1.1.5
   2-Acyl-sn-glycero-3-phosphoethanolamine (n-C14:0) + Water -> sn-Glycero-3-phosphoethanolamine + proton + tetradecanoate (n-C14:0)  (cytosol)
   Genes: 537013.3.peg.1436

125. Lysophospholipase L2 (2-acylglycerophosphoethanolamine, n-C14:1) (LPLIPAL2E141), EC 3.1.1.5
   2-Acyl-sn-glycero-3-phosphoethanolamine (n-C14:1) + Water -> sn-Glycero-3-phosphoethanolamine + proton + tetradecenoate (n-C14:1)  (cytosol)
   Genes: 537013.3.peg.1436

126. Lysophospholipase L2 (2-acylglycerophosphoethanolamine, n-C16:0) (LPLIPAL2E160), EC 3.1.1.5
   2-Acyl-sn-glycero-3-phosphoethanolamine (n-C16:0) + Water -> sn-Glycero-3-phosphoethanolamine + proton + Hexadecanoate (n-C16:0)  (cytosol)
   Genes: 537013.3.peg.1436

127. Lysophospholipase L2 (2-acylglycerophosphoethanolamine, n-C16:1) (LPLIPAL2E161), EC 3.1.1.5
   2-Acyl-sn-glycero-3-phosphoethanolamine (n-C16:1) + Water -> sn-Glycero-3-phosphoethanolamine + proton + Hexadecenoate (n-C16:1)  (cytosol)
   Genes: 537013.3.peg.1436

128. Lysophospholipase L2 (2-acylglycerophosphoethanolamine, n-C18:0) (LPLIPAL2E180), EC 3.1.1.5
   2-Acyl-sn-glycero-3-phosphoethanolamine (n-C18:0) + Water -> sn-Glycero-3-phosphoethanolamine + proton + octadecanoate (n-C18:0)  (cytosol)
   Genes: 537013.3.peg.1436

129. Lysophospholipase L2 (2-acylglycerophosphoethanolamine, n-C18:1) (LPLIPAL2E181), EC 3.1.1.5
   2-Acyl-sn-glycero-3-phosphoethanolamine (n-C18:1) + Water -> sn-Glycero-3-phosphoethanolamine + proton + octadecenoate (n-C18:1)  (cytosol)
   Genes: 537013.3.peg.1436

130. Lysophospholipase L2 (2-acylglycerophosphoglycerol, n-C12:0) (LPLIPAL2G120), EC 3.1.1.5
   2-Acyl-sn-glycero-3-phosphoglycerol (n-C12:0) + Water -> laurate + Glycerophosphoglycerol + proton  (cytosol)
   Genes: 537013.3.peg.1436

131. Lysophospholipase L2 (2-acylglycerophosphoglycerol, n-C14:0) (LPLIPAL2G140), EC 3.1.1.5
   2-Acyl-sn-glycero-3-phosphoglycerol (n-C14:0) + Water -> Glycerophosphoglycerol + proton + tetradecanoate (n-C14:0)  (cytosol)
   Genes: 537013.3.peg.1436

132. Lysophospholipase L2 (2-acylglycerophosphoglycerol, n-C14:1) (LPLIPAL2G141), EC 3.1.1.5
   2-Acyl-sn-glycero-3-phosphoglycerol (n-C14:1) + Water -> Glycerophosphoglycerol + proton + tetradecenoate (n-C14:1)  (cytosol)
   Genes: 537013.3.peg.1436

133. Lysophospholipase L2 (2-acylglycerophosphoglycerol, n-C16:0) (LPLIPAL2G160), EC 3.1.1.5
   2-Acyl-sn-glycero-3-phosphoglycerol (n-C16:0) + Water -> Glycerophosphoglycerol + proton + Hexadecanoate (n-C16:0)  (cytosol)
   Genes: 537013.3.peg.1436

134. Lysophospholipase L2 (2-acylglycerophosphoglycerol, n-C16:1) (LPLIPAL2G161), EC 3.1.1.5
   2-Acyl-sn-glycero-3-phosphoglycerol (n-C16:1) + Water -> Glycerophosphoglycerol + proton + Hexadecenoate (n-C16:1)  (cytosol)
   Genes: 537013.3.peg.1436

135. Lysophospholipase L2 (2-acylglycerophosphoglycerol, n-C18:0) (LPLIPAL2G180), EC 3.1.1.5
   2-Acyl-sn-glycero-3-phosphoglycerol (n-C18:0) + Water -> Glycerophosphoglycerol + proton + octadecanoate (n-C18:0)  (cytosol)
   Genes: 537013.3.peg.1436

136. Lysophospholipase L2 (2-acylglycerophosphoglycerol, n-C18:1) (LPLIPAL2G181), EC 3.1.1.5
   2-Acyl-sn-glycero-3-phosphoglycerol (n-C18:1) + Water -> Glycerophosphoglycerol + proton + octadecenoate (n-C18:1)  (cytosol)
   Genes: 537013.3.peg.1436